Organism: Rattus norvegicus (translated from human by orthology)
Evidence: text mining, prediction, high-throughput screens or automatic expansion of pathway diagrams; not curated as such by hand

Text-mined or predicted regulation:
- Myod1 regulates transcription of [this gene product] [ARACNe-GTEx, PAZAR, DoRothEA confidence D; PMID 9571041]
- Sp1 (Transcription factor Sp1) induces transcription of [this gene product] [GEREDB; PMID 20675543]
- Tcf3 regulates transcription of [this gene product] [PAZAR, DoRothEA confidence D; PMID 9571041]
- Transcription factors without a cited paper, each regulates transcription of [this gene product]: A6K2T4, Adnp, Esr2, Esrra [ReMap, DoRothEA confidence D]; Egr1, Fos, Foxa1, Hnf4a, Runx1, Tfap2c, Zfp263 [PAZAR, DoRothEA confidence D]; Rad21 [ENCODE-proximal]

Target: Mb
Identifier: Q9QZ76
Protein name: Myoglobin